Pathway: Primary bile acid biosynthesis - Lonchura striata (white-rumped munia)
KEGG pathway lsr00120
Organism: Lonchura striata (white-rumped munia) (Eukaryotes > Animals > Birds > Passeriformes)
The steps and any description are KEGG's general ones. This genome's genes are matched to them by orthology.
Class: Metabolism > Lipid metabolism

beta-Oxidation, peroxisome, tri/dihydroxycholestanoyl-CoA => choloyl/chenodeoxycholoyl-CoA (module M00862, complete in this genome):
Step 1: (25S)-3alpha,7alpha,12alpha-Trihydroxy-5beta-cholestan-26-oyl-CoA => (24E)-3alpha,7alpha,12alpha-Trihydroxy-5beta-cholest-24-enoyl-CoA. (25S)-3alpha,7alpha,12alpha-Trihydroxy-5beta-cholestan-26-oyl-CoA + Acceptor <=> (24E)-3alpha,7alpha,12alpha-Trihydroxy-5beta-cholest-24-enoyl-CoA + Reduced acceptor (R08735, EC 1.17.99.3). Catalysed by 3alpha,7alpha,12alpha-trihydroxy-5beta-cholestanoyl-CoA 24-hydroxylase: ACOX2 (110470870).
Step 2: (24E)-3alpha,7alpha,12alpha-Trihydroxy-5beta-cholest-24-enoyl-CoA => (24R,25R)-3alpha,7alpha,12alpha,24-Tetrahydroxy-5beta-cholestanoyl-CoA. (24R,25R)-3alpha,7alpha,12alpha,24-Tetrahydroxy-5beta-cholestanoyl-CoA <=> (24E)-3alpha,7alpha,12alpha-Trihydroxy-5beta-cholest-24-enoyl-CoA + H2O (R04813, EC 4.2.1.107). Catalysed by (3R)-3-hydroxyacyl-CoA dehydrogenase / 3a,7a,12a-trihydroxy-5b-cholest-24-enoyl-CoA hydratase / enoyl-CoA hydratase 2: HSD17B4 (110479177).
Step 3: (24R,25R)-3alpha,7alpha,12alpha,24-Tetrahydroxy-5beta-cholestanoyl-CoA => 3alpha,7alpha,12alpha-Trihydroxy-5beta-24-oxocholestanoyl-CoA. (24R,25R)-3alpha,7alpha,12alpha,24-Tetrahydroxy-5beta-cholestanoyl-CoA + NAD+ <=> 3alpha,7alpha,12alpha-Trihydroxy-5beta-24-oxocholestanoyl-CoA + NADH + H+ (R04812, EC 1.1.1.-). Catalysed by (3R)-3-hydroxyacyl-CoA dehydrogenase / 3a,7a,12a-trihydroxy-5b-cholest-24-enoyl-CoA hydratase / enoyl-CoA hydratase 2: HSD17B4.
Step 4: 3alpha,7alpha,12alpha-Trihydroxy-5beta-24-oxocholestanoyl-CoA => Choloyl-CoA. Propanoyl-CoA + Choloyl-CoA <=> CoA + 3alpha,7alpha,12alpha-Trihydroxy-5beta-24-oxocholestanoyl-CoA (R03719, EC 2.3.1.176). Catalysed by sterol carrier protein 2: SCP2 (110470146).
Step 5: New starting compound: (25S)-3alpha,7alpha-Dihydroxy-5beta-cholestanoyl-CoA => (24E)-3alpha,7alpha-Dihydroxy-5beta-cholest-24-enoyl-CoA. (25S)-3alpha,7alpha-Dihydroxy-5beta-cholestanoyl-CoA + Acceptor <=> (24E)-3alpha,7alpha-Dihydroxy-5beta-cholest-24-enoyl-CoA + Reduced acceptor (R08740, EC 1.17.99.3). Catalysed by 3alpha,7alpha,12alpha-trihydroxy-5beta-cholestanoyl-CoA 24-hydroxylase: ACOX2.
Step 6: (24E)-3alpha,7alpha-Dihydroxy-5beta-cholest-24-enoyl-CoA => (24R,25R)-3alpha,7alpha,24-Trihydroxy-5beta-cholestanoyl-CoA. (24E)-3alpha,7alpha-Dihydroxy-5beta-cholest-24-enoyl-CoA + H2O <=> (24R,25R)-3alpha,7alpha,24-Trihydroxy-5beta-cholestanoyl-CoA (R04809, EC 4.2.1.107). Catalysed by (3R)-3-hydroxyacyl-CoA dehydrogenase / 3a,7a,12a-trihydroxy-5b-cholest-24-enoyl-CoA hydratase / enoyl-CoA hydratase 2: HSD17B4.
Step 7: (24R,25R)-3alpha,7alpha,24-Trihydroxy-5beta-cholestanoyl-CoA => 3alpha,7alpha-Dihydroxy-5beta-24-oxocholestanoyl-CoA. (24R,25R)-3alpha,7alpha,24-Trihydroxy-5beta-cholestanoyl-CoA + NAD+ <=> 3alpha,7alpha-Dihydroxy-5beta-24-oxocholestanoyl-CoA + NADH + H+ (R04810, EC 1.1.1.-). Catalysed by (3R)-3-hydroxyacyl-CoA dehydrogenase / 3a,7a,12a-trihydroxy-5b-cholest-24-enoyl-CoA hydratase / enoyl-CoA hydratase 2: HSD17B4.
Step 8: 3alpha,7alpha-Dihydroxy-5beta-24-oxocholestanoyl-CoA => Chenodeoxycholoyl-CoA. Propanoyl-CoA + Chenodeoxycholoyl-CoA <=> CoA + 3alpha,7alpha-Dihydroxy-5beta-24-oxocholestanoyl-CoA (R04811, EC 2.3.1.176). Catalysed by sterol carrier protein 2: SCP2.

Bile acid biosynthesis, cholesterol => cholate/chenodeoxycholate (module M00104, partly present):
Step 1: Cholesterol => 7alpha-Hydroxycholesterol. Cholesterol + Oxygen + [Reduced NADPH---hemoprotein reductase] <=> 7alpha-Hydroxycholesterol + [Oxidized NADPH---hemoprotein reductase] + H2O (R01463, EC 1.14.14.23). Catalysed by cholesterol 7alpha-monooxygenase: CYP7A1 (110484788).
Step 2: 7alpha-Hydroxycholesterol => 7alpha-Hydroxycholest-4-en-3-one. 7alpha-Hydroxycholesterol + NAD+ <=> 7alpha-Hydroxycholest-4-en-3-one + NADH + H+ (R04263, EC 1.1.1.181). Catalysed by cholest-5-ene-3beta,7alpha-diol 3beta-dehydrogenase: HSD3B7 (110480029), HSD3B7 (110484390).
Step 3: 7alpha-Hydroxycholest-4-en-3-one => 4-Cholesten-7alpha,12alpha-diol-3-one. 7alpha-Hydroxycholest-4-en-3-one + [Reduced NADPH---hemoprotein reductase] + Oxygen <=> 4-Cholesten-7alpha,12alpha-diol-3-one + [Oxidized NADPH---hemoprotein reductase] + H2O (R04826, EC 1.14.14.139). Catalysed by sterol 12-alpha-hydroxylase: CYP8B1 (110474519).
Step 4: 4-Cholesten-7alpha,12alpha-diol-3-one => 7alpha,12alpha-Dihydroxy-5beta-cholestan-3-one. 7alpha,12alpha-Dihydroxy-5beta-cholestan-3-one + NADP+ <=> 4-Cholesten-7alpha,12alpha-diol-3-one + NADPH + H+ (R04823, EC 1.3.1.3). Catalysed by 3-oxo-5-beta-steroid 4-dehydrogenase: AKR1D1 (110475223).
Step 5: 7alpha,12alpha-Dihydroxy-5beta-cholestan-3-one => 3alpha,7alpha,12alpha-Trihydroxy-5beta-cholestane. Reaction R04824 or R04825. No gene is listed for this step.
Step 6: 3alpha,7alpha,12alpha-Trihydroxy-5beta-cholestane => 3alpha,7alpha,12alpha,26-Tetrahydroxy-5beta-cholestane. 3alpha,7alpha,12alpha-Trihydroxy-5beta-cholestane + Oxygen + 2 H+ + 2 Reduced adrenal ferredoxin <=> 3alpha,7alpha,12alpha,26-Tetrahydroxy-5beta-cholestane + H2O + 2 Oxidized adrenal ferredoxin (R04807, EC 1.14.15.15). Catalysed by cholestanetriol 26-monooxygenase: CYP27A1 (110468382).
Step 7: 3alpha,7alpha,12alpha,26-Tetrahydroxy-5beta-cholestane <=> 3alpha,7alpha,12alpha-Trihydroxy-5beta-cholestan-26-al (R08759, EC 1.14.15.15). Catalysed by cholestanetriol 26-monooxygenase: CYP27A1.
Step 8: 3alpha,7alpha,12alpha-Trihydroxy-5beta-cholestan-26-al => 3alpha,7alpha,12alpha-Trihydroxy-5beta-cholestanoate. 3alpha,7alpha,12alpha-Trihydroxy-5beta-cholestan-26-al + Oxygen + 2 H+ + 2 Reduced adrenal ferredoxin <=> 3alpha,7alpha,12alpha-Trihydroxy-5beta-cholestanoate + H2O + 2 Oxidized adrenal ferredoxin (R08761, EC 1.14.15.15). Catalysed by cholestanetriol 26-monooxygenase: CYP27A1.
Step 9: 3alpha,7alpha,12alpha-Trihydroxy-5beta-cholestanoate => (25R)-3alpha,7alpha,12alpha-Trihydroxy-5beta-cholestan-26-oyl-CoA. Reaction R08733. No gene is listed for this step.
Step 10: (25R)-3alpha,7alpha,12alpha-Trihydroxy-5beta-cholestan-26-oyl-CoA <=> (25S)-3alpha,7alpha,12alpha-Trihydroxy-5beta-cholestan-26-oyl-CoA (R08734, EC 5.1.99.4). Catalysed by alpha-methylacyl-CoA racemase: AMACR (110484183).
Step 11: (25S)-3alpha,7alpha,12alpha-Trihydroxy-5beta-cholestan-26-oyl-CoA => (24E)-3alpha,7alpha,12alpha-Trihydroxy-5beta-cholest-24-enoyl-CoA. Reaction R08735 (ACOX2), as in step 1 of module M00862.
Step 12: (24E)-3alpha,7alpha,12alpha-Trihydroxy-5beta-cholest-24-enoyl-CoA => (24R,25R)-3alpha,7alpha,12alpha,24-Tetrahydroxy-5beta-cholestanoyl-CoA. Reaction R04813 (HSD17B4), as in step 2 of module M00862.
Step 13: (24R,25R)-3alpha,7alpha,12alpha,24-Tetrahydroxy-5beta-cholestanoyl-CoA => 3alpha,7alpha,12alpha-Trihydroxy-5beta-24-oxocholestanoyl-CoA. Reaction R04812 (HSD17B4), as in step 3 of module M00862.
Step 14: 3alpha,7alpha,12alpha-Trihydroxy-5beta-24-oxocholestanoyl-CoA => Choloyl-CoA. Reaction R03719 (SCP2), as in step 4 of module M00862.
Step 15: Choloyl-CoA => Cholic acid. Choloyl-CoA + H2O <=> Cholic acid + CoA (R07296, EC 3.1.2.27). Catalysed by bile acid-CoA:amino acid N-acyltransferase: 110485078; acyl-CoA thioesterase 8: ACOT8 (110479811).
Step 16: From the product of step 2: 7alpha-Hydroxycholest-4-en-3-one => 7alpha-Hydroxy-5beta-cholestan-3-one. 7alpha-Hydroxy-5beta-cholestan-3-one + NADP+ <=> 7alpha-Hydroxycholest-4-en-3-one + NADPH + H+ (R04817, EC 1.3.1.3). Catalysed by 3-oxo-5-beta-steroid 4-dehydrogenase: AKR1D1.
Step 17: 7alpha-Hydroxy-5beta-cholestan-3-one => 3alpha,7alpha-Dihydroxy-5beta-cholestane. Reaction R04818 or R04819. No gene is listed for this step.
Step 18: 3alpha,7alpha-Dihydroxy-5beta-cholestane => 3alpha,7alpha,26-Trihydroxy-5beta-cholestane. 3alpha,7alpha-Dihydroxy-5beta-cholestane + Oxygen + 2 H+ + 2 Reduced adrenal ferredoxin <=> 3alpha,7alpha,26-Trihydroxy-5beta-cholestane + H2O + 2 Oxidized adrenal ferredoxin (R04806, EC 1.14.15.15). Catalysed by cholestanetriol 26-monooxygenase: CYP27A1.
Step 19: 3alpha,7alpha,26-Trihydroxy-5beta-cholestane <=> 3alpha,7alpha-Dihydroxy-5beta-cholestan-26-al (R08758, EC 1.14.15.15). Catalysed by cholestanetriol 26-monooxygenase: CYP27A1.
Step 20: 3alpha,7alpha-Dihydroxy-5beta-cholestan-26-al => 3alpha,7alpha-Dihydroxy-5beta-cholestanate. 3alpha,7alpha-Dihydroxy-5beta-cholestan-26-al + Oxygen + 2 H+ + 2 Reduced adrenal ferredoxin <=> 3alpha,7alpha-Dihydroxy-5beta-cholestanate + H2O + 2 Oxidized adrenal ferredoxin (R08760, EC 1.14.15.15). Catalysed by cholestanetriol 26-monooxygenase: CYP27A1.
Step 21: 3alpha,7alpha-Dihydroxy-5beta-cholestanate => (25R)-3alpha,7alpha-Dihydroxy-5beta-cholestanoyl-CoA. Reaction R08738. No gene is listed for this step.
Step 22: (25R)-3alpha,7alpha-Dihydroxy-5beta-cholestanoyl-CoA <=> (25S)-3alpha,7alpha-Dihydroxy-5beta-cholestanoyl-CoA (R08739, EC 5.1.99.4). Catalysed by alpha-methylacyl-CoA racemase: AMACR.
Step 23: (25S)-3alpha,7alpha-Dihydroxy-5beta-cholestanoyl-CoA => (24E)-3alpha,7alpha-Dihydroxy-5beta-cholest-24-enoyl-CoA. Reaction R08740 (ACOX2), as in step 5 of module M00862.
Step 24: (24E)-3alpha,7alpha-Dihydroxy-5beta-cholest-24-enoyl-CoA => (24R,25R)-3alpha,7alpha,24-Trihydroxy-5beta-cholestanoyl-CoA. Reaction R04809 (HSD17B4), as in step 6 of module M00862.
Step 25: (24R,25R)-3alpha,7alpha,24-Trihydroxy-5beta-cholestanoyl-CoA => 3alpha,7alpha-Dihydroxy-5beta-24-oxocholestanoyl-CoA. Reaction R04810 (HSD17B4), as in step 7 of module M00862.
Step 26: 3alpha,7alpha-Dihydroxy-5beta-24-oxocholestanoyl-CoA => Chenodeoxycholoyl-CoA. Reaction R04811 (SCP2), as in step 8 of module M00862.
Step 27: Chenodeoxycholoyl-CoA => Chenodeoxycholate. Chenodeoxycholate + CoA <=> Chenodeoxycholoyl-CoA + H2O (R03974, EC 3.1.2.27). Catalysed by bile acid-CoA:amino acid N-acyltransferase: 110485078; acyl-CoA thioesterase 8: ACOT8.

Conjugated bile acid biosynthesis, cholate => taurocholate/glycocholate (module M00106, partly present):
Step 1: Cholic acid => Choloyl-CoA. Reaction R02794. No gene is listed for this step.
Step 2: Choloyl-CoA => Taurocholate. Choloyl-CoA + Taurine <=> CoA + Taurocholate (R03720, EC 2.3.1.65). Catalysed by bile acid-CoA:amino acid N-acyltransferase: 110485078.
Step 3: From the product of step 1: Choloyl-CoA => Glycocholate. Choloyl-CoA + Glycine <=> CoA + Glycocholate (R03718, EC 2.3.1.65). Catalysed by bile acid-CoA:amino acid N-acyltransferase: 110485078.

Further reactions:
- Cholesterol => Cerebrosterol. Cholesterol + [Reduced NADPH---hemoprotein reductase] + Oxygen <=> Cerebrosterol + [Oxidized NADPH---hemoprotein reductase] + H2O (R07207, EC 1.14.14.25). Catalysed by cholesterol 24-hydroxylase: CYP46A1 (110481165).
- Cerebrosterol => (24S)-Cholest-5-ene-3beta,7alpha,24-triol. Cerebrosterol + [Reduced NADPH---hemoprotein reductase] + Oxygen <=> (24S)-Cholest-5-ene-3beta,7alpha,24-triol + [Oxidized NADPH---hemoprotein reductase] + H2O (R07208, EC 1.14.14.26). Catalysed by 24-hydroxycholesterol 7alpha-hydroxylase: CYP39A1 (110470248).
- (24S)-Cholest-5-ene-3beta,7alpha,24-triol => 7alpha,24-Dihydroxy-4-cholesten-3-one. (24S)-Cholest-5-ene-3beta,7alpha,24-triol + NAD+ <=> 7alpha,24-Dihydroxy-4-cholesten-3-one + NADH + H+ (R08721, EC 1.1.1.181). Catalysed by cholest-5-ene-3beta,7alpha-diol 3beta-dehydrogenase: HSD3B7.
- Cholesterol => 25-Hydroxycholesterol. Cholesterol + Reduced acceptor + Oxygen <=> 25-Hydroxycholesterol + Acceptor + H2O (R07218, EC 1.14.99.38). Catalysed by cholesterol 25-hydroxylase: CH25H (110475749).
- 25-Hydroxycholesterol => Cholest-5-ene-3beta,7alpha,25-triol. 25-Hydroxycholesterol + [Reduced NADPH---hemoprotein reductase] + Oxygen <=> Cholest-5-ene-3beta,7alpha,25-triol + [Oxidized NADPH---hemoprotein reductase] + H2O (R07209, EC 1.14.14.29). Catalysed by 25/26-hydroxycholesterol 7alpha-hydroxylase: CYP7B1 (110484735).
- Cholest-5-ene-3beta,7alpha,25-triol => 7alpha,25-Dihydroxy-4-cholesten-3-one. Cholest-5-ene-3beta,7alpha,25-triol + NAD+ <=> 7alpha,25-Dihydroxy-4-cholesten-3-one + NADH + H+ (R08723, EC 1.1.1.181). Catalysed by cholest-5-ene-3beta,7alpha-diol 3beta-dehydrogenase: HSD3B7.
- Cholesterol => Cholest-5-ene-3beta,26-diol. Cholesterol + Oxygen + 2 H+ + 2 Reduced adrenal ferredoxin <=> Cholest-5-ene-3beta,26-diol + H2O + 2 Oxidized adrenal ferredoxin (R08505, EC 1.14.15.15). Catalysed by cholestanetriol 26-monooxygenase: CYP27A1.
- Cholest-5-ene-3beta,26-diol => 7alpha,27-Dihydroxycholesterol. Cholest-5-ene-3beta,26-diol + [Reduced NADPH---hemoprotein reductase] + Oxygen <=> 7alpha,27-Dihydroxycholesterol + [Oxidized NADPH---hemoprotein reductase] + H2O (R07372, EC 1.14.14.23, 1.14.14.29). Catalysed by cholesterol 7alpha-monooxygenase: CYP7A1; 25/26-hydroxycholesterol 7alpha-hydroxylase: CYP7B1.
- 7alpha,27-Dihydroxycholesterol => 7alpha,26-Dihydroxy-4-cholesten-3-one. 7alpha,27-Dihydroxycholesterol + NAD+ <=> 7alpha,26-Dihydroxy-4-cholesten-3-one + NADH + H+ (R08724, EC 1.1.1.181). Catalysed by cholest-5-ene-3beta,7alpha-diol 3beta-dehydrogenase: HSD3B7.
- 3beta-Hydroxy-5-cholestenoate => 3beta,7alpha-Dihydroxy-5-cholestenoate. 3beta-Hydroxy-5-cholestenoate + Oxygen + NADPH + H+ <=> 3beta,7alpha-Dihydroxy-5-cholestenoate + NADP+ + H2O (R08727, EC 1.14.14.29). Catalysed by 25/26-hydroxycholesterol 7alpha-hydroxylase: CYP7B1.
- 3beta,7alpha-Dihydroxy-5-cholestenoate => 7alpha-Hydroxy-3-oxo-4-cholestenoate. 3beta,7alpha-Dihydroxy-5-cholestenoate + NAD+ <=> 7alpha-Hydroxy-3-oxo-4-cholestenoate + NADH + H+ (R08728, EC 1.1.1.181). Catalysed by cholest-5-ene-3beta,7alpha-diol 3beta-dehydrogenase: HSD3B7.
- 3alpha,7alpha-Dihydroxy-5beta-cholestane => 3alpha,7alpha,12alpha-Trihydroxy-5beta-cholestane. 3alpha,7alpha-Dihydroxy-5beta-cholestane + [Reduced NADPH---hemoprotein reductase] + Oxygen <=> 3alpha,7alpha,12alpha-Trihydroxy-5beta-cholestane + [Oxidized NADPH---hemoprotein reductase] + H2O (R07204, EC 1.14.14.139). Catalysed by sterol 12-alpha-hydroxylase: CYP8B1.
- Glycine + Chenodeoxycholoyl-CoA => Glycochenodeoxycholate. Chenodeoxycholoyl-CoA + Glycine <=> Glycochenodeoxycholate + CoA (R08744, EC 2.3.1.65). Catalysed by bile acid-CoA:amino acid N-acyltransferase: 110485078.
- Taurine + Chenodeoxycholoyl-CoA => Taurochenodeoxycholate. Chenodeoxycholoyl-CoA + Taurine <=> Taurochenodeoxycholate + CoA (R08745, EC 2.3.1.65). Catalysed by bile acid-CoA:amino acid N-acyltransferase: 110485078.

Modules complete in this genome:
- beta-Oxidation, peroxisome, tri/dihydroxycholestanoyl-CoA => choloyl/chenodeoxycholoyl-CoA (M00862)
